Gut microbiome atlas model msp_0526: Fatty Acid Degradation
Organism: unclassified Clostridiales 4 (metagenomic species pangenome msp_0526)
9 reactions.
The model file names no subsystems; reactions are grouped by the subsystem or pathway that their identifiers have in BiGG, VMH, KEGG or MetaCyc, so a group may be only a fragment of its pathway.

1. Butanoyl-CoA:oxygen 2-oxidoreductase (rxn00872), EC 1.3.3.6, 1.3.99.2, 1.3.99.3, 1.3.99.-
   Crotonyl-CoA + FADH2 → FAD + Butyryl-CoA  (cytosol)

2. Palmitoyl-CoA:oxygen 2-oxidoreductase (rxn00946), EC 1.3.3.6, 1.3.99.3, 1.3.99.13, 1.3.99.-
   FADH2 + (2E)-Hexadecenoyl-CoA → FAD + Palmitoyl-CoA  (cytosol)

3. Octanoyl-CoA:oxygen 2-oxidoreductase (rxn02679), EC 1.3.3.6, 1.3.99.3, 1.3.99.13, 1.3.99.-
   FADH2 + (2E)-Octenoyl-CoA → FAD + Octanoyl-CoA  (cytosol)

4. Lauroyl-CoA:(acceptor) 2,3-oxidoreductase (rxn02720), EC 1.3.3.6, 1.3.99.3, 1.3.99.13, 1.3.99.-
   FADH2 + (2E)-Dodecenoyl-CoA → FAD + Lauroyl-CoA  (cytosol)

5. Tetradecanoyl-CoA:(acceptor) 2,3-oxidoreductase (rxn02803), EC 1.3.3.6, 1.3.99.3, 1.3.99.13, 1.3.99.-
   FADH2 + (2E)-Tetradecenoyl-CoA → FAD + Myristoyl-CoA  (cytosol)

6. Hexanoyl-CoA:(acceptor) 2,3-oxidoreductase (rxn03251), EC 1.3.3.6, 1.3.99.2, 1.3.99.3, 1.3.99.13, 1.3.99.-
   FADH2 + (2E)-Hexenoyl-CoA → FAD + Hexanoyl-CoA  (cytosol)

7. Decanoyl-CoA:(acceptor) 2,3-oxidoreductase (rxn03253), EC 1.3.3.6, 1.3.99.3, 1.3.99.13, 1.3.99.-
   FADH2 + (2E)-Decenoyl-CoA → FAD + Decanoyl-CoA  (cytosol)

8. primary_alcohol:NAD+ oxidoreductase (rxn05871), EC 1.1.1.1, 1.1.1.71
   NADH + H+ + RCHO → NAD + 1-Alcohol  (cytosol)

9. Rubredoxin:NAD+ oxidoreductase (rxn06071), EC 1.18.1.1, 1.18.1.4
   NAD + Reduced rubredoxin ⇌ NADH + H+ + Oxidized rubredoxin  (cytosol)